Molybdopterin biosynthesis in Thermohalobaculum xanthum

Class: Cofactor biosynthesis. Proteins placed by automatic annotation (unreviewed entries).

Member: molybdopterin synthase (EC 2.8.1.12). Genes: moaE (H0I76_16350, A0A8J7SEN3)
  2 [molybdopterin-synthase sulfur-carrier protein]-C-terminal-Gly-aminoethanethioate + cyclic pyranopterin phosphate + H2O = molybdopterin + 2 [molybdopterin-synthase sulfur-carrier protein]-C-terminal Gly-Gly + 2 H(+) [RHEA:26333]
Member: molybdopterin molybdotransferase (EC 2.10.1.1). Genes: H0I76_06430 (A0A8J7SCT1), H0I76_08705 (A0A8J7SDJ4)
  adenylyl-molybdopterin + molybdate = Mo-molybdopterin + AMP + H(+) [RHEA:35047]
Member: GTP 3',8-cyclase (EC 4.1.99.22). Genes: moaA (H0I76_17115, A0A8J7SEX4)
  GTP + AH2 + S-adenosyl-L-methionine = (8S)-3',8-cyclo-7,8-dihydroguanosine 5'-triphosphate + 5'-deoxyadenosine + L-methionine + A + H(+) [RHEA:49576]
Member: cyclic pyranopterin monophosphate synthase (EC 4.6.1.17). Genes: moaC (H0I76_06425, A0A8J7SE80)
  (8S)-3',8-cyclo-7,8-dihydroguanosine 5'-triphosphate = cyclic pyranopterin phosphate + diphosphate [RHEA:49580]
Other members. Genes: moaB (H0I76_14235, A0A8J7SII5)
